Protein lipoylation via endogenous pathway in Candidatus Symbiobacter mobilis CR

Class: Protein modification. Proteins placed by automatic annotation (unreviewed entries).

Sub-pathway: protein N(6)-(lipoyl)lysine from octanoyl-[acyl-carrier-protein]
Step 1 of 2: lipoyl(octanoyl) transferase (EC 2.3.1.181). Genes: lipB (Cenrod_2382, U5NA73)
  octanoyl-[ACP] + L-lysyl-[protein] = N(6)-octanoyl-L-lysyl-[protein] + holo-[ACP] + H(+) [RHEA:17665]
Step 2 of 2: lipoyl synthase (EC 2.8.1.8). Genes: lipA (Cenrod_2381, U5NAW2)
  [[Fe-S] cluster scaffold protein carrying a second [4Fe-4S](2+) cluster] + N(6)-octanoyl-L-lysyl-[protein] + 2 oxidized [2Fe-2S]-[ferredoxin] + 2 S-adenosyl-L-methionine + 4 H(+) = [[Fe-S] cluster scaffold protein] + N(6)-[(R)-dihydrolipoyl]-L-lysyl-[protein] + 4 Fe(3+) + 2 hydrogen sulfide + 2 5'-deoxyadenosine + 2 L-methionine + 2 reduced [2Fe-2S]-[ferredoxin] [RHEA:16585]
